Biotin biosynthesis in Saccharothrix espanaensis DSM 44229

Genome GCF_000328705.1 (Actinomycetota); 7 of 8 orthologous groups present.

- UbiE, Ubiquinone/menaquinone biosynthesis C-methylase UbiE/MenG (COG2226): BN6_RS01480 (WP_197540232.1, 250 aa), BN6_RS01800 (WP_015097812.1, 254 aa), BN6_RS06300 (WP_084672875.1, 224 aa), BN6_RS08965 (WP_015099258.1, 215 aa), BN6_RS10810 (WP_015099653.1, 299 aa), BN6_RS16345 (WP_015100783.1, 2420 aa), BN6_RS16620 (WP_015100841.1, 257 aa), BN6_RS17540 (WP_041313063.1, 259 aa), BN6_RS18680 (WP_015101261.1, 214 aa), BN6_RS20030 (WP_041313365.1, 277 aa), BN6_RS21550 (WP_015101843.1, 209 aa), BN6_RS22060 (WP_015101947.1, 259 aa), BN6_RS22235 (WP_015101985.1, 246 aa), BN6_RS22350 (WP_148302964.1, 6694 aa), BN6_RS24615 (WP_015102466.1, 239 aa), BN6_RS25645 (WP_015102684.1, 264 aa), BN6_RS28230 (WP_015103238.1, 299 aa), BN6_RS29700 (WP_148303082.1, 262 aa), BN6_RS31550 (WP_051075810.1, 254 aa), BN6_RS31805 (WP_015103950.1, 240 aa), BN6_RS32250 (WP_015104038.1, 276 aa), BN6_RS34155 (WP_015104425.1, 248 aa), BN6_RS34480 (WP_015104492.1, 283 aa), BN6_RS35105 (WP_041319091.1, 316 aa), BN6_RS38885 (WP_041315582.1, 244 aa), BN6_RS40985 (WP_015105780.1, 210 aa), BN6_RS41905 (WP_015100358.1, 272 aa), BN6_RS42270 (WP_015102162.1, 502 aa)
- CypX, Cytochrome P450 (COG2124; EC 1.14.14.46): BN6_RS00485 (WP_015097547.1, 410 aa), BN6_RS07575 (WP_015098979.1, 398 aa), BN6_RS14045 (WP_015100310.1, 398 aa), BN6_RS14955 (WP_051075575.1, 431 aa), BN6_RS14960 (WP_015100494.1, 384 aa), BN6_RS15810 (WP_015100665.1, 403 aa), BN6_RS16285 (WP_015100770.1, 417 aa), BN6_RS16530 (WP_015100824.1, 382 aa), BN6_RS17040 (WP_041313016.1, 401 aa), BN6_RS18550 (WP_015101234.1, 378 aa), BN6_RS18565 (WP_015101237.1, 399 aa), BN6_RS18585 (WP_015101241.1, 398 aa), BN6_RS18860 (WP_015101299.1, 436 aa), BN6_RS18925 (WP_015101312.1, 392 aa), BN6_RS18935 (WP_015101314.1, 399 aa), BN6_RS18985 (WP_015101324.1, 454 aa), BN6_RS19120 (WP_015101353.1, 383 aa), BN6_RS19440 (WP_015101417.1, 402 aa), BN6_RS19715 (WP_231905345.1, 316 aa), BN6_RS20150 (WP_231905348.1, 396 aa), BN6_RS21120 (WP_197540166.1, 405 aa), BN6_RS21820 (WP_015101898.1, 441 aa), BN6_RS22310 (WP_015102000.1, 412 aa), BN6_RS22835 (WP_015102109.1, 395 aa), BN6_RS22980 (WP_015102138.1, 396 aa), BN6_RS23050 (WP_015102153.1, 394 aa), BN6_RS23080 (WP_015102159.1, 424 aa), BN6_RS23445 (WP_015102230.1, 414 aa), BN6_RS24310 (WP_015102406.1, 411 aa), BN6_RS24340 (WP_015102412.1, 390 aa), BN6_RS24345 (WP_197540181.1, 406 aa), BN6_RS24740 (WP_015102491.1, 404 aa), BN6_RS24760 (WP_015102495.1, 395 aa), BN6_RS24925 (WP_015102528.1, 399 aa), BN6_RS25650 (WP_197540189.1, 410 aa), BN6_RS26160 (WP_015102783.1, 415 aa), BN6_RS26450 (WP_015102844.1, 392 aa), BN6_RS26640 (WP_015102884.1, 396 aa), BN6_RS26645 (WP_015102885.1, 411 aa), BN6_RS27355 (WP_015103047.1, 416 aa), BN6_RS28805 (WP_015103353.1, 424 aa), BN6_RS31105 (WP_015103814.1, 396 aa), BN6_RS33195 (WP_015104229.1, 411 aa), BN6_RS33890 (WP_015104372.1, 395 aa), BN6_RS35645 (WP_015104717.1, 440 aa), BN6_RS37530 (WP_041315488.1, 438 aa), BN6_RS41055 (WP_041315738.1, 406 aa)
  a C2-C8-saturated long-chain fatty acyl-[ACP] + 2 reduced [flavodoxin] + 3 O2 = 6-carboxyhexanoyl-[ACP] + a fatty aldehyde + 2 oxidized [flavodoxin] + 3 H2O + 3 H(+)
- BioF, 7-keto-8-aminopelargonate synthetase (COG0156; EC 2.3.1.47): BN6_RS10390 (WP_015099563.1, 408 aa), BN6_RS23480 (WP_015102237.1, 411 aa), BN6_RS24295 (WP_231904737.1, 409 aa), BN6_RS33895 (WP_041319008.1, 395 aa), BN6_RS41160 (WP_015105815.1, 396 aa)
  6-carboxyhexanoyl-[ACP] + L-alanine + H(+) = (8S)-8-amino-7-oxononanoate + holo-[ACP] + CO2
- BioA, Adenosylmethionine-8-amino-7-oxononanoate aminotransferase (COG0161; EC 2.6.1.62): BN6_RS05295 (WP_015098514.1, 460 aa), BN6_RS22305 (WP_041313641.1, 454 aa), BN6_RS26460 (WP_015102846.1, 714 aa), BN6_RS33190 (WP_015104228.1, 416 aa)
  (8S)-8-amino-7-oxononanoate + S-adenosyl-L-methionine = S-adenosyl-4-methylsulfanyl-2-oxobutanoate + (7R,8S)-7,8-diammoniononanoate
- BioD, Dethiobiotin synthetase (COG0132; EC 6.3.3.3): BN6_RS33175 (WP_015104225.1, 238 aa)
  (7R,8S)-7,8-diammoniononanoate + CO2 + ATP = (4R,5S)-dethiobiotin + ADP + phosphate + 3 H(+)
- BioB, Biotin synthase (COG0502; EC 2.8.1.6): BN6_RS33170 (WP_015104224.1, 338 aa)
  (4R,5S)-dethiobiotin + (sulfur carrier)-SH + 2 reduced [2Fe-2S]-[ferredoxin] + 2 S-adenosyl-L-methionine = (sulfur carrier)-H + biotin + 2 5'-deoxyadenosine + 2 L-methionine + 2 oxidized [2Fe-2S]-[ferredoxin]
- BirA2, Biotin-protein ligase (COG0340; EC 6.3.4.15): BN6_RS37075 (WP_041315438.1, 258 aa)
  biotin + L-lysyl-[protein] + ATP = N(6)-biotinyl-L-lysyl-[protein] + AMP + diphosphate + H(+)
Not found in this genome: BioW (COG1424)
